MapMan bin: Cell cycle organisation > mitosis and meiosis > sister chromatid separation > spindle assembly checkpoint machinery > checkpoint protein (BUB3)
Species: Carica papaya
Database: MapMan bin assignment (PLAZA 5.0)
Identifier: 13.3.4.5.2
Parent bin: Cell cycle organisation > mitosis and meiosis > sister chromatid separation > spindle assembly checkpoint machinery

Genes assigned to this bin (1):
- Cpa.g.sc106.59
